Fatty Acid Metabolism in Anditalea andensis LY1
Subsystem of EMBL GEMs Anditalea andensis LY1, a genome-scale metabolic model of Anditalea andensis LY1. It holds 3 reactions and 1 gene.
The model file names no subsystems; reactions are grouped by the subsystem or pathway that their identifiers have in BiGG, VMH, KEGG or MetaCyc, so a group may be only a fragment of its pathway.

1. PLCD
   H2O + Phosphatidyl 1D myo inositol -> 1,2-Diacyl-sn-glycerol (dihexadecanoyl, n-C16:0) + H+ + 1D-myo-Inositol 1-phosphate  (cytosol)
   Genes: WP_035079041.1

2. PLIPA1E160, EC 3.1.1.32
   H2O + Phosphatidylethanolamine (dihexadecanoyl, n-C16:0) -> 2-Acyl-sn-glycero-3-phosphoethanolamine (n-C16:0) + H+ + Hexadecanoate (n-C16:0)  (cytosol)

3. PLIPA1E180, EC 3.1.1.32
   H2O + Phosphatidylethanolamine (dioctadecanoyl, n-C18:0) -> 2-Acyl-sn-glycero-3-phosphoethanolamine (n-C18:0) + H+ + Octadecanoate (n-C18:0)  (cytosol)